Peroxisome - Flavobacterium soyae
KEGG pathway fsf04146
Organism: Flavobacterium soyae (Prokaryotes > Bacteria > Bacteroidota > Flavobacterium)
Derived from the reference map by orthology, which does not show that the pathway is active here.
Only part of this genome's gene assignments is listed here.
Class: Cellular Processes > Transport and catabolism

Peroxisomes are essential organelles that play a key role in redox signalling and lipid homeostasis. They contribute to many crucial metabolic processes such as fatty acid oxidation, biosynthesis of ether lipids and free radical detoxification. The biogenesis of peroxisomes starts with the early peroxins PEX3, PEX16 and PEX19 and proceeds via several steps. The import of membrane proteins into peroxisomes needs PEX19 for recognition, targeting and insertion via docking at PEX3. Matrix proteins in the cytosol are recognized by peroxisomal targeting signals (PTS) and transported to the docking complex at the peroxisomal membrane. Peroxisomes' deficiencies lead to severe and often fatal inherited peroxisomal disorders (PD). PDs are usually classified in two groups. The first group is disorders of peroxisome biogenesis which include Zellweger syndrome, and the second group is single peroxisomal enzyme deficiencies.

## Genes
* AABD74_20555: long-chain fatty acid--CoA ligase [K01897; EC 6.2.1.3]
